UDP-alpha-D-glucuronate biosynthesis in Nonlabens ponticola

Class: Nucleotide-sugar biosynthesis. Proteins placed by automatic annotation (unreviewed entries).

Sub-pathway: UDP-alpha-D-glucuronate from UDP-alpha-D-glucose
Step 1 of 1: UDP-glucose 6-dehydrogenase (EC 1.1.1.22). Genes: EJ995_10840 (A0A3S9N1Q0)
  UDP-alpha-D-glucose + 2 NAD(+) + H2O = UDP-alpha-D-glucuronate + 2 NADH + 3 H(+) [RHEA:23596]
